Thiamine metabolism in Muribaculaceae bacterium sp3 (metagenomic species pangenome msp_1242)
Subsystem of Gut microbiome atlas model msp_1242, a genome-scale metabolic model of Muribaculaceae bacterium sp3 (metagenomic species pangenome msp_1242). It holds 8 reactions.
The model file names no subsystems; reactions are grouped by the subsystem or pathway that their identifiers have in BiGG, VMH, KEGG or MetaCyc, so a group may be only a fragment of its pathway.

1. ATP:4-amino-5-hydroxymethyl-2-methylpyrimidine 5-phosphotransferase, EC 2.7.1.49
   ATP + Toxopyrimidine -> ADP + 4-Amino-5-phosphomethyl-2-methylpyrimidine  (cytosol)

2. ATP:4-amino-2-methyl-5-phosphomethylpyrimidine phosphotransferase, EC 2.7.4.7
   ATP + 4-Amino-5-phosphomethyl-2-methylpyrimidine <-> ADP + 4-Amino-2-methyl-5-diphosphomethylpyrimidine  (cytosol)

3. 2-Methyl-4-amino-5-hydroxymethylpyrimidine-diphosphate:4-methyl-5-, EC 2.5.1.3
   H+ + 4-Methyl-5--2-phosphoethyl-thiazole + 4-Amino-2-methyl-5-diphosphomethylpyrimidine <-> PPi + Thiamine phosphate  (cytosol)

4. ATP:thiamin-phosphate phosphotransferase, EC 2.7.4.16
   ATP + Thiamine phosphate <-> ADP + TPP  (cytosol)

5. Thiamin diphosphate phosphohydrolase, EC 3.6.1.15
   H2O + TPP -> Phosphate + H+ + Thiamine phosphate  (cytosol)

6. thiamin phosphatase, extracellular, EC 3.1.3.-, 3.1.3.2
   H2O + Thiamine phosphate -> Phosphate + H+ + Thiamin  (cytosol)

7. 1-Deoxy-D-xylulose-5-phosphate pyruvate-lyase (carboxylating), EC 2.2.1.7
   Pyruvate + H+ + Glyceraldehyde3-phosphate -> CO2 + 1-deoxy-D-xylulose5-phosphate  (cytosol)

8. L-cysteine:[ThiI] sulfurtransferase, EC 2.8.1.7
   L-Cysteine + C15811 <-> L-Alanine + C15812  (cytosol)